Pathway: Biosynthesis of various plant secondary metabolites - Pararhodospirillum photometricum
KEGG pathway rpm00999
Organism: Pararhodospirillum photometricum (Prokaryotes > Bacteria > Alphaproteobacteria > Pararhodospirillum)
Derived from the reference map by orthology, which does not show that the pathway is active here.
Only part of this genome's gene assignments is listed here.
Class: Metabolism > Biosynthesis of other secondary metabolites

Reactions
  L-Methionine => S-Adenosyl-L-methionine. Orthophosphate + Diphosphate + S-Adenosyl-L-methionine <=> ATP + L-Methionine + H2O (R00177, EC 2.5.1.6). Catalysed by S-adenosylmethionine synthetase: metK2 (RSPPHO_00187).
  cis-beta-D-Glucosyl-2-hydroxycinnamate => cis-2-Hydroxycinnamate. cis-beta-D-Glucosyl-2-hydroxycinnamate + H2O <=> cis-2-Hydroxycinnamate + D-Glucose (R04998, EC 3.2.1.21). Catalysed by beta-glucosidase: RSPPHO_02424, RSPPHO_02425; beta-glucosidase: RSPPHO_00894.
  3-Dehydroshikimate => 3,5-Dehydroshikimate. 3-Dehydroshikimate + NADP+ <=> 3,5-Dehydroshikimate + NADPH + H+ (R12885, EC 1.1.1.25). Catalysed by shikimate dehydrogenase: aroE (RSPPHO_00924).
